Fatty acid beta-oxidation in Fimbriimonas ginsengisoli Gsoil 348

Class: Lipid metabolism. Proteins placed by automatic annotation (unreviewed entries).

Member: 3-hydroxyacyl-CoA dehydrogenase (EC 1.1.1.35). Genes: OP10G_4259 (A0A068NWA3)
  a (3S)-3-hydroxyacyl-CoA + NAD(+) = a 3-oxoacyl-CoA + NADH + H(+) [RHEA:22432]
